Cell cycle organisation > mitosis and meiosis > meiotic recombination > meiotic crossover > FANCM-MHF DNA remodeling complex
Tarenaya hassleriana, MapMan bin assignment (PLAZA 5.0)

Identifier: 13.3.5.5.4
Parent bin: Cell cycle organisation > mitosis and meiosis > meiotic recombination > meiotic crossover
Child terms with annotated genes: Cell cycle organisation > mitosis and meiosis > meiotic recombination > meiotic crossover > FANCM-MHF DNA remodeling complex > DNA translocase component FANCM (1); Cell cycle organisation > mitosis and meiosis > meiotic recombination > meiotic crossover > FANCM-MHF DNA remodeling complex > component MHF1 (1); Cell cycle organisation > mitosis and meiosis > meiotic recombination > meiotic crossover > FANCM-MHF DNA remodeling complex > component MHF2 (1)

Cell cycle organisation > mitosis and meiosis > meiotic recombination > meiotic crossover > FANCM-MHF DNA remodeling complex > DNA translocase component FANCM (1):
- THA.LOC104816395

Cell cycle organisation > mitosis and meiosis > meiotic recombination > meiotic crossover > FANCM-MHF DNA remodeling complex > component MHF1 (1):
- THA.LOC104825037

Cell cycle organisation > mitosis and meiosis > meiotic recombination > meiotic crossover > FANCM-MHF DNA remodeling complex > component MHF2 (1):
THA.LOC104809276
